1,4-dihydroxy-2-naphthoate biosynthesis in Blastococcus aggregatus

Class: Quinol/quinone metabolism. Proteins placed by automatic annotation (unreviewed entries).

Sub-pathway: 1,4-dihydroxy-2-naphthoate from chorismate
Step 2 of 7: 2-succinyl-5-enolpyruvyl-6-hydroxy-3-cyclohexene-1-carboxylic-acid synthase (EC 2.2.1.9). Genes: menD (SAMN05660748_1893, A0A285V4V2)
  isochorismate + 2-oxoglutarate + H(+) = 5-enolpyruvoyl-6-hydroxy-2-succinyl-cyclohex-3-ene-1-carboxylate + CO2 [RHEA:25593]
Step 4 of 7: o-succinylbenzoate synthase (EC 4.2.1.113). Genes: menC (SAMN05660748_1894, A0A285V4U4)
  (1R,6R)-6-hydroxy-2-succinyl-cyclohexa-2,4-diene-1-carboxylate = 2-succinylbenzoate + H2O [RHEA:10196]
Step 6 of 7: 1,4-dihydroxy-2-naphthoyl-CoA synthase (EC 4.1.3.36). Genes: menB (SAMN05660748_1041, A0A285V152)
  2-succinylbenzoyl-CoA + H(+) = 1,4-dihydroxy-2-naphthoyl-CoA + H2O [RHEA:26562]
